Wybutosine-tRNA(Phe) biosynthesis in Oryza barthii

Class: tRNA modification. Proteins placed by automatic annotation (unreviewed entries).

Member: tRNA 4-demethylwyosine synthase (AdoMet-dependent) (EC 4.1.3.44). Genes: OBART03G35900 (A0A0D3FPN6)
  N(1)-methylguanosine(37) in tRNA(Phe) + pyruvate + S-adenosyl-L-methionine = 4-demethylwyosine(37) in tRNA(Phe) + 5'-deoxyadenosine + L-methionine + CO2 + H2O [RHEA:36347]
Member: tRNA(Phe) 7-[(3-amino-3-carboxypropyl)-4-demethylwyosine(37)-N(4)]-methyltransferase (EC 2.1.1.282); tRNA(Phe) (4-demethylwyosine(37)-C(7)) aminocarboxypropyltransferase (EC 2.5.1.114). Genes: OBART07G16210 (A0A0D3GRL9)
  4-demethyl-7-[(3S)-3-amino-3-carboxypropyl]wyosine(37) in tRNA(Phe) + S-adenosyl-L-methionine = 7-[(3S)-3-amino-3-carboxypropyl]wyosine(37) in tRNA(Phe) + S-adenosyl-L-homocysteine + H(+) [RHEA:36635]
  4-demethylwyosine(37) in tRNA(Phe) + S-adenosyl-L-methionine = 4-demethyl-7-[(3S)-3-amino-3-carboxypropyl]wyosine(37) in tRNA(Phe) + S-methyl-5'-thioadenosine + H(+) [RHEA:36355]
